L-serine biosynthesis in Novosphingobium aerophilum

Class: Amino-acid biosynthesis. Proteins placed by automatic annotation (unreviewed entries).

Sub-pathway: L-serine from 3-phospho-D-glycerate
Step 1 of 3: phosphoglycerate dehydrogenase (EC 1.1.1.95). Genes: H7F49_14420 (A0A7X1FAB8)
  (2R)-3-phosphoglycerate + NAD(+) = 3-phosphooxypyruvate + NADH + H(+) [RHEA:12641]
Step 2 of 3: phosphoserine transaminase (EC 2.6.1.52). Genes: H7F49_14415 (A0A7X1F9J3)
  O-phospho-L-serine + 2-oxoglutarate = 3-phosphooxypyruvate + L-glutamate [RHEA:14329]
  4-(phosphooxy)-L-threonine + 2-oxoglutarate = (R)-3-hydroxy-2-oxo-4-phosphooxybutanoate + L-glutamate [RHEA:16573]
Step 3 of 3: phosphoserine phosphatase (EC 3.1.3.3). Genes: serB (H7F49_02470, A0A7X1F573)
  O-phospho-D-serine + H2O = D-serine + phosphate [RHEA:24873]
  O-phospho-L-serine + H2O = L-serine + phosphate [RHEA:21208]
